Pathway: beta-Lactam resistance - Bipolaris oryzae
KEGG pathway bor01501
Organism: Bipolaris oryzae (Eukaryotes > Fungi > Ascomycetes > Dothideomycetes)
Derived from the reference map by orthology, which does not show that the pathway is active here.
Class: Human Diseases > Drug resistance: antimicrobial

## Genes
- COCMIDRAFT_1019: glycoside hydrolase family 3 protein [K01207; EC 3.2.1.52]
